Organism: Pelistega indica. Proteins placed by automatic annotation (unreviewed entries).

Member: tRNA (guanine(46)-N(7))-methyltransferase (EC 2.1.1.33). Genes: trmB (V757_10930, V8FV08)
  guanosine(46) in tRNA + S-adenosyl-L-methionine = N(7)-methylguanosine(46) in tRNA + S-adenosyl-L-homocysteine [RHEA:42708]

Pathway: N(7)-methylguanine-tRNA biosynthesis (trna modification) in Pelistega indica.
